A KEGG organism pathway
Organism: Roseobacter fucihabitans (Prokaryotes > Bacteria > Alphaproteobacteria > Roseobacter)
Derived from the reference map by orthology, which does not show that the pathway is active here.

[Reaction sequence 1]
1) Carbamoyl phosphate + L-Ornithine => L-Citrulline. Carbamoyl phosphate + L-Ornithine <=> Orthophosphate + L-Citrulline (R01398, EC 2.1.3.3). Catalysed by ornithine carbamoyltransferase: argF (ROLI_030550).
2) L-Citrulline + L-Aspartate => N-(L-Arginino)succinate. ATP + L-Citrulline + L-Aspartate <=> AMP + Diphosphate + N-(L-Arginino)succinate (R01954, EC 6.3.4.5). Catalysed by argininosuccinate synthase: argG (ROLI_043760).
3) N-(L-Arginino)succinate => L-Arginine + Fumarate. N-(L-Arginino)succinate <=> Fumarate + L-Arginine (R01086, EC 4.3.2.1). Catalysed by argininosuccinate lyase: argH (ROLI_007630).

[Further reactions]
- L-Arginine => L-Ornithine + Urea. L-Arginine + H2O <=> L-Ornithine + Urea (R00551, EC 3.5.3.1). Catalysed by arginase: arcA_1 (ROLI_022280).
- Urea-1-carboxylate => CO2. Urea-1-carboxylate + H2O <=> 2 CO2 + 2 Ammonia (R00005, EC 3.5.1.54). Catalysed by allophanate hydrolase: pxpC (ROLI_038470).

The pathway described above: Arginine biosynthesis - Roseobacter fucihabitans
KEGG pathway rfu00220
Class: Metabolism > Amino acid metabolism

[Modules complete in this genome]
- Ornithine biosynthesis, glutamate => ornithine (M00028)
- Arginine biosynthesis, ornithine => arginine (M00844)
